Organism: Homo sapiens
Evidence: text mining, prediction, high-throughput screens or automatic expansion of pathway diagrams; not curated as such by hand

Text-mined or predicted regulation:
- Transcription factors without a cited paper, each regulates transcription of [this gene product]: EGR1, HNF4A, SOX2, TFAP2C [PAZAR, DoRothEA confidence D]; GATA2 [ARACNe-GTEx, PAZAR, DoRothEA confidence D]; RAD21 [ENCODE-proximal]

Target: PLXNB3
Identifier: Q9ULL4
Protein name: Plexin-B3